Starch and sucrose metabolism in unclassified Bacteroides (metagenomic species pangenome msp_0122)
Subsystem of Gut microbiome atlas model msp_0122, a genome-scale metabolic model of unclassified Bacteroides (metagenomic species pangenome msp_0122). It holds 18 reactions.
The model file names no subsystems; reactions are grouped by the subsystem or pathway that their identifiers have in BiGG, VMH, KEGG or MetaCyc, so a group may be only a fragment of its pathway.

1. alpha,alpha-Trehalose glucohydrolase, EC 3.2.1.28
   H2O + TRHL -> 2 D-Glucose  (cytosol)

2. Cellobiose:orthophosphate alpha-D-glucosyltransferase, EC 2.4.1.20
   Phosphate + H+ + CELB <-> D-Glucose + Glucose-1-phosphate  (cytosol)

3. Amylomaltase (maltotriose), EC 2.4.1.25
   Maltose + Amylotriose <-> D-Glucose + Maltotetraose  (cytosol)

4. Amylomaltase (maltotetraose), EC 2.4.1.25
   Maltose + Maltotetraose <-> D-Glucose + Maltopentaose  (cytosol)

5. Amylomaltase (maltopentaose), EC 2.4.1.25
   Maltose + Maltopentaose <-> D-Glucose + Maltohexaose  (cytosol)

6. ATP:alpha-D-glucose-1-phosphate adenyltransferase, EC 2.7.7.27
   ATP + Glucose-1-phosphate <-> PPi + ADPglucose  (cytosol)

7. CTP:D-glucose-1-phosphate cytidylyltransferase, EC 2.7.7.33
   CTP + Glucose-1-phosphate <-> PPi + CDP-glucose  (cytosol)

8. 1,4-alpha-D-Glucan:orthophosphate alpha-D-glucosyltransferase, EC 2.4.1.1
   Phosphate + H+ + Starch <-> Glucose-1-phosphate + Amylose  (cytosol)

9. beta-D-Glucoside glucohydrolase, EC 3.2.1.21
   H2O + CELB -> 2 beta-D-Glucose  (cytosol)

10. 1,4-beta-D-Glucan glucohydrolase, EC 3.2.1.74, 3.2.1.21
   H2O + CELB -> 2 D-Glucose  (cytosol)

11. UDP-D-glucuronate carboxy-lyase, EC 4.1.1.35
   H+ + UDPglucuronate <-> CO2 + UDP-xylose  (cytosol)

12. UDPglucuronate 4-epimerase, EC 5.1.3.6
   UDPglucuronate <-> UDPgalacturonate  (cytosol)

13. beta-D-Glucose 1-phosphate 1,6-phosphomutase, EC 5.4.2.6
   beta-D-Glucose 1-phosphate <-> beta-D-Glucose 6-phosphate  (cytosol)

14. Dextrin 6-alpha-D-glucanohydrolase, EC 3.2.1.33
   H2O + Starch -> D-Glucose + Amylose  (cytosol)

15. Cyclomaltodextrin dextrin-hydrolase (decyclizing), EC 3.2.1.54
   H2O + Cyclomaltodextrin -> Maltodextrin  (cytosol)

16. D-Glucoside glucohydrolase, EC 3.2.1.21
   H2O + D-Glucoside -> D-Glucose + ROH  (cytosol)

17. 1,4-alpha-D-Glucan maltohydrolase, EC 3.2.1.2
   Starch -> 4 D-Glucose + Maltose  (cytosol)

18. alpha-D-Glucoside glucohydrolase, EC 3.2.1.20
   H2O + Maltose -> 2 D-Glucose  (cytosol)